UMP biosynthesis via salvage pathway in Halomonas caseinilytica

Class: Pyrimidine metabolism. Proteins placed by automatic annotation (unreviewed entries).

Sub-pathway: UMP from uracil
Step 1 of 1: uracil phosphoribosyltransferase (EC 2.4.2.9). Genes: upp (SAMN05192556_10494, A0A1M6TZ36)
  UMP + diphosphate = 5-phospho-alpha-D-ribose 1-diphosphate + uracil [RHEA:13017]
